Amino acids and related molecules in Paenibacillus rhizosphaerae FSL R5 0378
Subsystem of EMBL GEMs Paenibacillus rhizosphaerae FSL R5 0378, a genome-scale metabolic model of Paenibacillus rhizosphaerae FSL R5 0378. It holds 25 reactions and 23 genes.
The model file names no subsystems; reactions are grouped by the subsystem or pathway that their identifiers have in BiGG, VMH, KEGG or MetaCyc, so a group may be only a fragment of its pathway.

1. Acetylornithine deacetylase (ACODA_1), EC 3.5.1.14, 3.5.1.16
   N2-Acetyl-L-ornithine + H2O -> Acetate + L Ornithine  (cytosol)
   Genes: WP_076170413.1

2. N6 acetyl LL 2 6 diaminoheptanedioate amidohydrolase (ADPDA)
   H2O + N6 Acetyl LL 2 6 diaminopimelate <-> LL-2,6-Diaminoheptanedioate + Acetate  (cytosol)
   Genes: WP_076165892.1

3. Ornithine carbamoyltransferase (OCBT_1), EC 2.1.3.3
   Carbamoyl phosphate + L Ornithine <-> L-Citrulline + H+ + Phosphate  (cytosol)
   Genes: WP_076174785.1

4. Ornithine transaminase (ORNTA_1), EC 2.6.1.13
   2-Oxoglutarate + L Ornithine -> L-Glutamate + L-Glutamate 5-semialdehyde  (cytosol)
   Genes: WP_076176169.1

5. Acetyl L L diaminopimelate aminotransferase (APTA1i)
   L-Glutamate + N Acetyl L 2 amino 6 oxopimelate -> 2-Oxoglutarate + N6 Acetyl LL 2 6 diaminopimelate  (cytosol)
   Genes: WP_076170629.1

6. Histidinol phosphate transaminase (HSTPTr), EC 2.6.1.9
   L-Glutamate + 3-(Imidazol-4-yl)-2-oxopropyl phosphate -> 2-Oxoglutarate + H+ + L-Histidinol phosphate  (cytosol)
   Genes: WP_076170107.1 or WP_076173189.1

7. Ornithine transacetylase (ORNTAC_1), EC 2.3.1.35
   N2-Acetyl-L-ornithine + L-Glutamate <-> N-Acetyl-L-glutamate + L Ornithine  (cytosol)
   Genes: WP_076174553.1

8. Tetrahydrodipicolinate acetyltransferase (APATi), EC 2.3.1.-, 2.3.1.89
   Acetyl-CoA + H2O + 2,3,4,5-Tetrahydrodipicolinate -> CoA + N Acetyl L 2 amino 6 oxopimelate  (cytosol)
   Genes: WP_076166935.1

9. Arginase (ARGN_1), EC 3.5.3.1
   L-Arginine + H2O -> Urea + L Ornithine  (cytosol)
   Genes: WP_076176167.1

10. D alanyl aminopeptidase (DAAOP), EC 3.4.13.22
   D-Alanyl-D-alanine + H2O -> 2 D-Alanine  (extracellular space)
   Genes: WP_076168752.1

11. Dihydroxy acid dehydratase  2 3 dihydroxy 3 methylpentanoate (DHAD3)
   (R)-2,3-Dihydroxy-3-methylpentanoate -> H2O + R 2 Oxo 3 methylpentanoate  (cytosol)
   Genes: WP_076170130.1

12. Isoleucine dehydrogenase (ILEDHr), EC 1.4.1.20, 1.4.1.9
   H2O + L-Isoleucine + NAD+ <-> H+ + NADH + Ammonium + R 2 Oxo 3 methylpentanoate  (cytosol)
   Genes: WP_076173641.1

13. 2 3 diketo 5 methylthiopentyl 1 phosphate enolase (DM1PE), EC 3.1.3.77, 5.3.2.5
   2,3-diketo-5-methylthio-1-phosphopentane <-> H+ + 2 hydroxy 3 keto 5 methylthiopentenyl 1 phosphate  (cytosol)
   Genes: WP_076170914.1

14. 2 hydroxy 3 keto 5 methylthiopentenyl 1 phosphate phophatase (HKM1PP)
   H2O + 2 hydroxy 3 keto 5 methylthiopentenyl 1 phosphate -> H+ + Phosphate + 1 2 dihydroxy 3 keto 5 methylthiopentene  (cytosol)
   Genes: WP_076170912.1

15. 3 hydroxyisobutyrate dehydrogenase (HIBD)
   NAD+ + 3-Hydroxy-2-methylpropanoate -> H+ + NADH + 2R 2 Methyl 3 oxopropanoate  (cytosol)
   Genes: WP_076170778.1

16. Imidazole glycerol 3 phosphate synthase (IG3PS_1), EC 2.4.2.-, 4.1.3.-, 4.3.2.
   L-Glutamine + 5-[(5-phospho-1-deoxyribulos-1-ylamino)methylideneamino]-1-(5-phosphoribosyl)imidazole-4-carboxamide -> 5-Amino-1-(5-Phospho-D-ribosyl)imidazole-4-carboxamide + D-erythro-1-(Imidazol-4-yl)glycerol 3-phosphate + L-Glutamate + 2 H+  (cytosol)
   Genes: WP_076173187.1

17. Imidazoleglycerol phosphate dehydratase (IGPDH_1), EC 4.2.1.19
   D-erythro-1-(Imidazol-4-yl)glycerol 3-phosphate + H+ -> H2O + 3-(Imidazol-4-yl)-2-oxopropyl phosphate  (cytosol)
   Genes: WP_076173190.1

18. Methylmalonate semialdehyde dehydrogenase  acylating (MMSDHir)
   CoA + NAD+ + S Methylmalonate semialdehyde -> CO2 + NADH + Propanoyl-CoA  (cytosol)
   Genes: WP_076166574.1

19. Phosphoribosyl AMP cyclohydrolase (PRAMPC_1), EC 3.5.4.19
   H+ + H2O + 1-(5-Phosphoribosyl)-AMP -> 1-(5-Phosphoribosyl)-5-[(5-phosphoribosylamino)methylideneamino]imidazole-4-carboxamide  (cytosol)
   Genes: WP_076173186.1

20. 5 deoxyribos 5 ylhomocysteinase (RHCYS), EC 4.4.1.21
   H2O + S-Ribosyl-L-homocysteine -> L-Homocysteine + D-Ribose  (cytosol)

21. O succinylhomoserine lyase  methanethiol (SHSL3), EC 4.2.99.9
   O-Succinyl-L-homoserine + Methanethiol -> H+ + L-Methionine + Succinate  (cytosol)
   Genes: WP_076170649.1

22. L methionine S oxide reductase  H2O2 (METSR_S2)
   Hydrogen peroxide + L-Methionine -> H2O + L Methionine S oxide  (cytosol)
   Genes: WP_076169966.1

23. L methionine S oxide reductase  trdrd (METSR_S1), EC 1.8.4.13, 1.8.4.14
   Reduced thioredoxin + L Methionine S oxide -> H2O + L-Methionine + Oxidized thioredoxin  (cytosol)
   Genes: WP_076169966.1

24. Tryptophanase  L cysteine (TRPAS1), EC 4.4.1.1, 4.4.1.28, 4.4.1.8
   L-Cysteine + H2O -> H+ + Hydrogen sulfide + Ammonium + Pyruvate  (cytosol)
   Genes: WP_076170649.1

25. 2 keto 4 methylthiobutyrate transamination (UNK5)
   L-Aspartate + 2-keto-4-methylthiobutyrate -> L-Methionine + Oxaloacetate  (cytosol)
   Genes: WP_076170920.1